One subsystem of Minicystis-rosea (paromita98/RECONSTRUCTION-OF-GENOME-SCALE-METABOLIC-MODEL), a genome-scale metabolic model of Minicystis rosea: 5 reactions and 10 genes.

1. L-Lysine:oxygen 2-oxidoreductase (decarboxylating), EC 1.13.12.2
   O2 + L-Lysine => CO2 + H2O + 5-Aminopentanamide  (cytosol)
   KEGG R00449; MetaNetX MNXR101258

2. 5-Aminopentanamide amidohydrolase, EC 3.5.1.30
   H2O + 5-Aminopentanamide => NH3 + 5-Aminopentanoate  (cytosol)
   KEGG R02273; MetaNetX MNXR95868

3. 5-Aminopentanoate:2-oxoglutarate aminotransferase, EC 2.6.1.48
   2-Oxoglutarate + 5-Aminopentanoate <=> L-Glutamate + 5-Oxopentanoate  (cytosol)
   Genes: NZ_CP016211_1_14441037_14440060 or NZ_CP016211_1_9713665_9714825
   KEGG R02274; MetaNetX MNXR95904

4. glutarate-semialdehyde:NAD+ oxidoreductase, EC 1.2.1.20
   H2O + NAD + 5-Oxopentanoate <=> 2 H+ + NADH + Glutarate  (cytosol)
   Genes: NZ_CP016211_1_13020387_13018873 or NZ_CP016211_1_14442815_14441388 or NZ_CP016211_1_15299171_15297720 or NZ_CP016211_1_15517280_15515829 or NZ_CP016211_1_2927621_2926167 or NZ_CP016211_1_3965254_3966495 or NZ_CP016211_1_6107576_6108904 or NZ_CP016211_1_6728953_6727523
   KEGG R02401; MetaNetX MNXR102248

5. succinyl-CoA:3-hydroxy-3-methylglutarate CoA-transferase, EC 2.8.3.13
   Succinyl-CoA + Meglutol <=> Succinate + HMG-CoA  (cytosol)
   KEGG R02084; MetaNetX MNXR107306

Subsystem: L-lysine degradation IV